A KEGG organism pathway
Organism: Isoptericola halotolerans (Prokaryotes > Bacteria > Actinomycetota > Isoptericola)
Projected from a reference pathway through KEGG orthologs, so not all of it need apply to this organism.
Only part of this genome's gene assignments is listed here.

Reaction sequence 1 (genes listed for only part of it)
Step 1: D-Glucose 1-phosphate => ADP-glucose. ATP + D-Glucose 1-phosphate <=> Diphosphate + ADP-glucose (R00948, EC 2.7.7.27). Catalysed by glucose-1-phosphate adenylyltransferase: glgC (UQW22_15895).
Step 2: ADP-glucose => Amylose. Reaction R02421.
Step 3: Amylose <=> Starch (R02110, EC 2.4.1.18). Catalysed by 1,4-alpha-glucan branching enzyme: glgB (UQW22_11265).
Step 4: Starch => Maltodextrin. Starch + n H2O <=> (n+1) Maltodextrin (R11261, EC 3.2.1.68). Catalysed by isoamylase: glgX (UQW22_11325).
Step 5: Maltodextrin <=> 1-alpha-D-[(1->4)-alpha-D-Glucosyl](n-1)-alpha-D-glucopyranoside. Reaction R01824.
Step 6: 1-alpha-D-[(1->4)-alpha-D-Glucosyl](n-1)-alpha-D-glucopyranoside => alpha,alpha-Trehalose. Reaction R11256.

Further reactions
Starch => D-Glucose 1-phosphate. Starch + Orthophosphate <=> Amylose + D-Glucose 1-phosphate (R02111, EC 2.4.1.1). Catalysed by 4-alpha-glucanotransferase: malQ (UQW22_17395).
D-Glucose 1-phosphate <=> D-Glucose 6-phosphate (R08639, EC 5.4.2.2). Catalysed by phosphoglucomutase: pgm (UQW22_03640).
D-Glucose 6-phosphate <=> D-Fructose 6-phosphate (R00771, EC 5.3.1.9). Catalysed by glucose-6-phosphate isomerase: pgi (UQW22_07435).
alpha,alpha'-Trehalose 6-phosphate => alpha,alpha-Trehalose. alpha,alpha'-Trehalose 6-phosphate + H2O <=> alpha,alpha-Trehalose + Orthophosphate (R02778, EC 3.1.3.12). Catalysed by trehalose 6-phosphate phosphatase: otsB (UQW22_08870).
D-Glucose 1-phosphate + ADP-glucose => alpha-Maltose 1-phosphate. ADP-glucose + D-Glucose 1-phosphate <=> ADP + alpha-Maltose 1-phosphate (R11530, EC 2.4.1.342). Catalysed by alpha-maltose-1-phosphate synthase: glgA (UQW22_15890).
Cellobiose => D-Glucose. Cellobiose + H2O <=> 2 D-Glucose (R00306, EC 3.2.1.21). Catalysed by beta-glucosidase: UQW22_10415.
Cellodextrin => Cellobiose + D-Glucose. Cellodextrin + (n-2) H2O <=> (n-2) D-Glucose + Cellobiose (R02887, EC 3.2.1.21). Catalysed by beta-glucosidase: UQW22_10415.
Starch <=> Dextrin + Maltose (R02112, EC 3.2.1.1). Catalysed by maltose alpha-D-glucosyltransferase / alpha-amylase: treS (UQW22_11310).
Maltose <=> alpha,alpha-Trehalose (R01557, EC 5.4.99.16). Catalysed by maltose alpha-D-glucosyltransferase / alpha-amylase: treS.
Maltose => D-Glucose + Amylose. Amylose + n D-Glucose <=> n Maltose (R05196, EC 2.4.1.25). Catalysed by 4-alpha-glucanotransferase: malQ.
Maltodextrin => Maltose. Maltodextrin + H2O <=> Maltose (R11262, EC 3.2.1.1). Catalysed by maltose alpha-D-glucosyltransferase / alpha-amylase: treS.
D-Fructose => D-Fructose 6-phosphate. ATP + D-Fructose <=> ADP + D-Fructose 6-phosphate (R00760, EC 2.7.1.4). Catalysed by fructokinase: UQW22_18400.
beta-D-Glucoside => D-Glucose. beta-D-Glucoside + H2O <=> D-Glucose + ROH (R03527, EC 3.2.1.21). Catalysed by beta-glucosidase: UQW22_10415.

Name of this pathway: Starch and sucrose metabolism - Isoptericola halotolerans
KEGG pathway iha00500
Class: Metabolism > Carbohydrate metabolism
